Organism: Luteimonas marina. Proteins placed by automatic annotation (unreviewed entries).

Sub-pathway: dinitrogen from nitrate
Step 2 of 4: nitrite reductase (NO-forming) (EC 1.7.2.1). Genes: nirK (FQY83_01335, A0A5C5UCF7)
  nitric oxide + Fe(III)-[cytochrome c] + H2O = Fe(II)-[cytochrome c] + nitrite + 2 H(+) [RHEA:15233]

Pathway: nitrate reduction (denitrification) (nitrogen metabolism) in Luteimonas marina.
